Pentose and glucuronate interconversions - Bifidobacterium indicum
KEGG pathway bii00040
Organism: Bifidobacterium indicum (Prokaryotes > Bacteria > Actinomycetota > Bifidobacterium)
Projected from a reference pathway through KEGG orthologs, so not all of it need apply to this organism.
Class: Metabolism > Carbohydrate metabolism

[Glucuronate degradation, glucuronate => pyruvate + glyceraldehyde-3P (module M00061, complete in this genome)]
1. D-Glucuronate <=> D-Fructuronate (R01482, EC 5.3.1.12). Catalysed by glucuronate isomerase: BINDI_1111.
2. D-Fructuronate <=> D-Mannonate. D-Mannonate + NAD+ <=> D-Fructuronate + NADH + H+ (R02454, EC 1.1.1.57). Catalysed by fructuronate reductase: BINDI_1113.
3. D-Mannonate <=> 2-Dehydro-3-deoxy-D-gluconate. D-Mannonate <=> 2-Dehydro-3-deoxy-D-gluconate + H2O (R05606, EC 4.2.1.8). Catalysed by mannonate dehydratase: BINDI_1114.
4. 2-Dehydro-3-deoxy-D-gluconate <=> 2-Dehydro-3-deoxy-6-phospho-D-gluconate. ATP + 2-Dehydro-3-deoxy-D-gluconate <=> ADP + 2-Dehydro-3-deoxy-6-phospho-D-gluconate (R01541, EC 2.7.1.45). Catalysed by 2-dehydro-3-deoxygluconokinase: BINDI_1116, BINDI_1254.
5. 2-Dehydro-3-deoxy-6-phospho-D-gluconate <=> Pyruvate + D-Glyceraldehyde 3-phosphate. 2-Dehydro-3-deoxy-6-phospho-D-gluconate <=> D-Glyceraldehyde 3-phosphate + Pyruvate (R05605, EC 4.1.2.14). Catalysed by 2-dehydro-3-deoxyphosphogluconate aldolase / (4S)-4-hydroxy-2-oxoglutarate aldolase: BINDI_1115.

[Further reactions]
  D-Xylulose <=> D-Xylulose 5-phosphate. ATP + D-Xylulose <=> ADP + D-Xylulose 5-phosphate (R01639, EC 2.7.1.17). Catalysed by xylulokinase: BINDI_0409.
  D-Glucose 1-phosphate => UDP-glucose. UTP + D-Glucose 1-phosphate <=> Diphosphate + UDP-glucose (R00289, EC 2.7.7.9). Catalysed by UTP--glucose-1-phosphate uridylyltransferase: BINDI_0586.
  D-Galacturonate <=> D-Tagaturonate (R01983, EC 5.3.1.12). Catalysed by glucuronate isomerase: BINDI_1111.
  3-Dehydro-L-gulonate 6-phosphate => L-Xylulose 5-phosphate. 3-Dehydro-L-gulonate 6-phosphate + H+ <=> L-Xylulose 5-phosphate + CO2 (R07125, EC 4.1.1.85). Catalysed by 3-dehydro-L-gulonate-6-phosphate decarboxylase: BINDI_1255.
  D-Xylose <=> D-Xylulose (R01432, EC 5.3.1.5). Catalysed by xylose isomerase: BINDI_0408.
  D-Ribulose 5-phosphate <=> D-Xylulose 5-phosphate (R01529, EC 5.1.3.1). Catalysed by ribulose-phosphate 3-epimerase: BINDI_0571.
  L-Arabinose <=> L-Ribulose (R01761, EC 5.3.1.4). Catalysed by L-arabinose isomerase: BINDI_0242.
  L-Ribulose 5-phosphate <=> D-Xylulose 5-phosphate (R05850, EC 5.1.3.4). Catalysed by L-ribulose-5-phosphate 4-epimerase: BINDI_0312.

[Modules complete in this genome]
  Glucuronate degradation, glucuronate => pyruvate + glyceraldehyde-3P (M00061)
